A KEGG organism pathway
Organism: Fischerella sp. NIES-3754 (Prokaryotes > Bacteria > Cyanobacteriota > Fischerella)
Genes are placed on KEGG's reference pathway by orthology. The organism may not use every step.

Reactions:
L-Leucine <=> 4-Methyl-2-oxopentanoate. L-Leucine + 2-Oxoglutarate <=> 4-Methyl-2-oxopentanoate + L-Glutamate (R01090, EC 2.6.1.42). Catalysed by branched-chain amino acid aminotransferase: FIS3754_44330.
Enzyme N6-(dihydrolipoyl)lysine => Enzyme N6-(lipoyl)lysine. Enzyme N6-(dihydrolipoyl)lysine + NAD+ <=> Enzyme N6-(lipoyl)lysine + NADH + H+ (R07618, EC 1.8.1.4). Catalysed by dihydrolipoyl dehydrogenase: FIS3754_32060.
2-Methylacetoacetyl-CoA => Propanoyl-CoA + Acetyl-CoA. Propanoyl-CoA + Acetyl-CoA <=> CoA + 2-Methylacetoacetyl-CoA (R00927, EC 2.3.1.16). Catalysed by acetyl-CoA acyltransferase: FIS3754_17660.
Acetyl-CoA <=> Acetoacetyl-CoA. 2 Acetyl-CoA <=> CoA + Acetoacetyl-CoA (R00238, EC 2.3.1.16). Catalysed by acetyl-CoA acyltransferase: FIS3754_17660.
(S)-3-Hydroxyisobutyrate <=> (S)-Methylmalonate semialdehyde. (S)-3-Hydroxyisobutyrate + NAD+ <=> (S)-Methylmalonate semialdehyde + NADH + H+ (R05066, EC 1.1.1.31). Catalysed by 3-hydroxyisobutyrate dehydrogenase: FIS3754_00650.
(S)-Methylmalonate semialdehyde => Methylmalonate. (S)-Methylmalonate semialdehyde + NAD+ + H2O <=> Methylmalonate + NADH + H+ (R03869, EC 1.2.1.3). Catalysed by aldehyde dehydrogenase (NAD+): FIS3754_13750.
L-Valine <=> 3-Methyl-2-oxobutanoic acid. L-Valine + 2-Oxoglutarate <=> 3-Methyl-2-oxobutanoic acid + L-Glutamate (R01214, EC 2.6.1.42). Catalysed by branched-chain amino acid aminotransferase: FIS3754_44330.
2-Methyl-3-oxopropanoate => Propanoyl-CoA. 2-Methyl-3-oxopropanoate + CoA + NAD+ <=> Propanoyl-CoA + CO2 + NADH + H+ (R00922, EC 1.2.1.27). Catalysed by malonate-semialdehyde dehydrogenase (acetylating) / methylmalonate-semialdehyde dehydrogenase: FIS3754_25120.
L-Isoleucine <=> (S)-3-Methyl-2-oxopentanoic acid. L-Isoleucine + 2-Oxoglutarate <=> (S)-3-Methyl-2-oxopentanoic acid + L-Glutamate (R02199, EC 2.6.1.42). Catalysed by branched-chain amino acid aminotransferase: FIS3754_44330.

Compounds on the reference map, across all species:
Acetyl-CoA; Thiamin diphosphate; Succinyl-CoA; Propanoyl-CoA; L-Leucine; 3-Methyl-2-oxobutanoic acid; Acetoacetate; L-Valine; 4-Methyl-2-oxopentanoate; Acetoacetyl-CoA; 2-Methyl-3-oxopropanoate; (S)-3-Hydroxy-3-methylglutaryl-CoA; L-Isoleucine; 2-Methylpropanoyl-CoA; (S)-3-Methyl-2-oxopentanoic acid; (S)-Methylmalonyl-CoA; (R)-3-Amino-2-methylpropanoate; (R)-Methylmalonyl-CoA; Methylmalonate; 3-Methylbutanoyl-CoA; 3-Methylcrotonyl-CoA; 3-Methylglutaconyl-CoA; L-3-Aminoisobutanoate; 2-Methylacetoacetyl-CoA; 2-Methylbut-2-enoyl-CoA; 2-Methylprop-2-enoyl-CoA; (2S,3S)-3-Hydroxy-2-methylbutanoyl-CoA; Branched chain fatty acid; 3-Hydroxyisovaleryl-CoA; (S)-3-Hydroxyisobutyryl-CoA; (S)-3-Hydroxyisobutyrate; (S)-Methylmalonate semialdehyde; Enzyme N6-(lipoyl)lysine; Enzyme N6-(dihydrolipoyl)lysine; 3-Methyl-1-hydroxybutyl-ThPP; [Dihydrolipoyllysine-residue (2-methylpropanoyl)transferase] S-(3-methylbutanoyl)dihydrolipoyllysine; 2-Methyl-1-hydroxypropyl-ThPP; [Dihydrolipoyllysine-residue (2-methylpropanoyl)transferase] S-(2-methylpropanoyl)dihydrolipoyllysine; 2-Methyl-1-hydroxybutyl-ThPP; [Dihydrolipoyllysine-residue (2-methylpropanoyl)transferase] S-(2-methylbutanoyl)dihydrolipoyllysine; (S)-2-Methylbutanoyl-CoA; 3-Hydroxyisovalerate

The pathway described above: Valine, leucine and isoleucine degradation - Fischerella sp. NIES-3754
KEGG pathway fis00280
Class: Metabolism > Amino acid metabolism

Related pathways:
Citrate cycle (TCA cycle); Pyrimidine metabolism; Valine, leucine and isoleucine biosynthesis; Propanoate metabolism; Terpenoid backbone biosynthesis
